MapMan bin: Protein homeostasis > ubiquitin-proteasome system > ubiquitin-fold protein conjugation > Cullin-based ubiquitylation complexes > SKP1-CUL1-FBX (SCF) E3 ubiquitin ligase complexes > F-BOX substrate adaptor activities > substrate adaptor (EDL)
Species: Coffea canephora
Database: MapMan bin assignment (PLAZA 5.0)
Identifier: 19.2.2.8.1.4.2
Parent bin: Protein homeostasis > ubiquitin-proteasome system > ubiquitin-fold protein conjugation > Cullin-based ubiquitylation complexes > SKP1-CUL1-FBX (SCF) E3 ubiquitin ligase complexes > F-BOX substrate adaptor activities

Genes assigned to this bin (1):
- Cc07_g03920
